# Bacterial secretion system - Bacillus glycinifermentans
KEGG pathway bgy03070
Organism: Bacillus glycinifermentans (Prokaryotes > Bacteria > Bacilli > Bacillus)
The steps and any description are KEGG's general ones. This genome's genes are matched to them by orthology.
Class: Environmental Information Processing > Membrane transport

[Genes]
secA (BGLY_4167): Protein translocase subunit SecA [K03070; EC 7.4.2.8]
secE (BGLY_0108): preprotein translocase subunit SecE [K03073]
secG (BGLY_4028): preprotein translocase subunit SecG [K03075]
secY (BGLY_0143): preprotein translocase subunit SecY [K03076]
ffh (BGLY_1813): Signal recognition particle protein [K03106; EC 3.6.5.4]
ftsY (BGLY_1811): fused signal recognition particle receptor [K03110]
tatA1 (BGLY_0286): sec-independent protein translocase protein TatA [K03116]
tatA2 (BGLY_0644): sec-independent protein translocase protein TatA [K03116]
tatCD (BGLY_0287): sec-independent protein translocase protein TatC [K03118]
tatCY (BGLY_0645): sec-independent protein translocase protein TatC [K03118]
yrbF (BGLY_3222): preprotein translocase subunit YajC [K03210]
oxaA2 (BGLY_2844): YidC/Oxa1 family membrane protein insertase [K03217]
misCA (BGLY_4737): YidC/Oxa1 family membrane protein insertase [K03217]
secDF (BGLY_3217): SecD/SecF fusion protein [K12257]
